MapMan bin: DNA damage response > nucleotide excision repair (NER) > multi-functional TFIIh complex
Species: Solanum tuberosum
Database: MapMan bin assignment (PLAZA 5.0)
Identifier: 14.6.3
Parent bin: DNA damage response > nucleotide excision repair (NER)
Child terms with annotated genes: DNA damage response > nucleotide excision repair (NER) > multi-functional TFIIh complex > CAK kinase module (4); DNA damage response > nucleotide excision repair (NER) > multi-functional TFIIh complex > core module (7)

DNA damage response > nucleotide excision repair (NER) > multi-functional TFIIh complex > CAK kinase module (4):
- LOC102589938 (uncharacterized LOC102589938)
- LOC102591981 (cyclin-dependent kinase D-3-like)
- LOC102603534 (cyclin-H1-1-like)
- PGSC0003DMG400024698

DNA damage response > nucleotide excision repair (NER) > multi-functional TFIIh complex > core module (7):
LOC102592877, LOC102595318, LOC102604697, PGSC0003DMG400012332, PGSC0003DMG400019087, PGSC0003DMG400022441, PGSC0003DMG401027913
